Organism: Pontibacter korlensis. Proteins placed by automatic annotation (unreviewed entries).

Member: phosphatidylglycerol--prolipoprotein diacylglyceryl transferase (EC 2.5.1.145). Genes: lgt (PKOR_10560, A0A0E3ZHQ9)
  L-cysteinyl-[prolipoprotein] + a 1,2-diacyl-sn-glycero-3-phospho-(1'-sn-glycerol) = an S-1,2-diacyl-sn-glyceryl-L-cysteinyl-[prolipoprotein] + sn-glycerol 1-phosphate + H(+) [RHEA:56712]

Pathway: lipoprotein biosynthesis (diacylglyceryl transfer) (protein modification) in Pontibacter korlensis.
